Tyrosine metabolism - Fulmarus glacialis (Northern fulmar)
KEGG pathway fga00350
Organism: Fulmarus glacialis (Northern fulmar) (Eukaryotes > Animals > Birds > other Neoaves)
Derived from the reference map by orthology, which does not show that the pathway is active here.
Class: Metabolism > Amino acid metabolism

## Tyrosine degradation, tyrosine => homogentisate (module M00044, complete in this genome)
1) L-Tyrosine => 3-(4-Hydroxyphenyl)pyruvate. L-Tyrosine + 2-Oxoglutarate <=> 3-(4-Hydroxyphenyl)pyruvate + L-Glutamate (R00734, EC 2.6.1.1, 2.6.1.5). Catalysed by tyrosine aminotransferase: TAT (104079586); aspartate aminotransferase, cytoplasmic: GOT1 (104080170); aspartate aminotransferase, mitochondrial: GOT2 (104069294). Alternatively: L-Tyrosine + H2O + Oxygen <=> 3-(4-Hydroxyphenyl)pyruvate + Ammonia + Hydrogen peroxide (R00729, EC 1.4.3.2). Catalysed by L-amino-acid oxidase: IL4I1 (104081786).
2) 3-(4-Hydroxyphenyl)pyruvate => Homogentisate. 3-(4-Hydroxyphenyl)pyruvate + Oxygen <=> Homogentisate + CO2 (R02521, EC 1.13.11.27). Catalysed by 4-hydroxyphenylpyruvate dioxygenase: HPD (104079640).
3) Homogentisate => 4-Maleylacetoacetate. Homogentisate + Oxygen <=> 4-Maleylacetoacetate (R02519, EC 1.13.11.5). Catalysed by homogentisate 1,2-dioxygenase: HGD (104075836).
4) 4-Maleylacetoacetate <=> 4-Fumarylacetoacetate (R03181, EC 5.2.1.2). Catalysed by maleylacetoacetate isomerase: GSTZ1 (104079338).
5) 4-Fumarylacetoacetate => Acetoacetate + Fumarate. Acetoacetate + Fumarate <=> 4-Fumarylacetoacetate + H2O (R01364, EC 3.7.1.2). Catalysed by fumarylacetoacetase: FAH (104083114).

## Thyroid hormone biosynthesis, tyrosine => triiodothyronine/thyroxine (module M00043, complete in this genome)
1) L-Tyrosine => 3-Iodo-L-tyrosine. Hydroiodic acid + 3-Iodo-L-tyrosine <=> Iodine + L-Tyrosine (R03539, EC 1.11.1.8). Catalysed by thyroid peroxidase: TPO (104079472).
2) 3-Iodo-L-tyrosine => 3,5-Diiodo-L-tyrosine. Hydroiodic acid + 3,5-Diiodo-L-tyrosine <=> 3-Iodo-L-tyrosine + Iodine (R03973, EC 1.11.1.8). Catalysed by thyroid peroxidase: TPO.
3) 3,5-Diiodo-L-tyrosine => Triiodothyronine. 3-Iodo-L-tyrosine + 3,5-Diiodo-L-tyrosine + Hydrogen peroxide <=> Triiodothyronine + Dehydroalanine + 2 H2O (R03953, EC 1.11.1.8). Catalysed by thyroid peroxidase: TPO.
4) From the product of step 2: 3,5-Diiodo-L-tyrosine => Thyroxine. 2 3,5-Diiodo-L-tyrosine + Hydrogen peroxide <=> Thyroxine + Dehydroalanine + 2 H2O (R03208, EC 1.11.1.8). Catalysed by thyroid peroxidase: TPO.

## Catecholamine biosynthesis, tyrosine => dopamine => noradrenaline => adrenaline (module M00042, partly present)
1) L-Tyrosine => 3,4-Dihydroxy-L-phenylalanine. L-Tyrosine + Oxygen <=> 3,4-Dihydroxy-L-phenylalanine + H2O (R00731, EC 1.14.18.1). Catalysed by tyrosinase: TYR (104069806). Alternatively: Tetrahydrobiopterin + L-Tyrosine + Oxygen <=> 3,4-Dihydroxy-L-phenylalanine + Dihydrobiopterin + H2O (R01815, EC 1.14.16.2). Catalysed by tyrosine 3-monooxygenase: TH (104069185), 104069913.
2) 3,4-Dihydroxy-L-phenylalanine => Dopamine. Reaction R02080. No gene is listed for this step.
3) Dopamine => L-Noradrenaline. Dopamine + 2 Ascorbate + Oxygen <=> L-Noradrenaline + 2 Monodehydroascorbate + H2O (R02535, EC 1.14.17.1). Catalysed by dopamine beta-monooxygenase: DBH (104080547).
4) L-Noradrenaline => L-Adrenaline. Reaction R02533. No gene is listed for this step.

## Further reactions
- 3,4-Dihydroxyphenylacetaldehyde => 3,4-Dihydroxyphenylacetate. 3,4-Dihydroxyphenylacetaldehyde + NAD+ + H2O <=> 3,4-Dihydroxyphenylacetate + NADH + H+ (R03300, EC 1.2.1.5). Catalysed by aldehyde dehydrogenase (NAD(P)+): 104074148, 104074149, 104075201.
- 3,4-Dihydroxyphenylacetate => Homovanillate. S-Adenosyl-L-methionine + 3,4-Dihydroxyphenylacetate <=> S-Adenosyl-L-homocysteine + Homovanillate (R03304, EC 2.1.1.6). Catalysed by catechol O-methyltransferase: COMT (104080471).
- 3,4-Dihydroxyphenylacetaldehyde => 3,4-Dihydroxyphenylacetate. 3,4-Dihydroxyphenylacetaldehyde + NADP+ + H2O <=> 3,4-Dihydroxyphenylacetate + NADPH + H+ (R03302, EC 1.2.1.5). Catalysed by aldehyde dehydrogenase (NAD(P)+): 104074148, 104074149, 104075201.
- L-Dopachrome <=> 5,6-Dihydroxyindole-2-carboxylate (R03673, EC 5.3.3.12). Catalysed by dopachrome tautomerase: DCT (104082389).
- 5,6-Dihydroxyindole-2-carboxylate => 5,6-Indolequinone-2-carboxylic acid. 2 5,6-Dihydroxyindole-2-carboxylate + Oxygen <=> 2 5,6-Indolequinone-2-carboxylic acid + 2 H2O (R08965, EC 1.14.18.-). Catalysed by tyrosinase-related protein 1: TYRP1 (104071500).
- 5,6-Dihydroxyindole => Indole-5,6-quinone. 2 5,6-Dihydroxyindole + Oxygen <=> 2 Indole-5,6-quinone + 2 H2O (R04884, EC 1.14.18.1). Catalysed by tyrosinase: TYR.
- Tyramine => 4-Hydroxyphenylacetaldehyde. Tyramine + H2O + Oxygen <=> 4-Hydroxyphenylacetaldehyde + Ammonia + Hydrogen peroxide (R02382, EC 1.4.3.21, 1.4.3.4). Catalysed by monoamine oxidase: 104074494, 104074495; primary-amine oxidase: 104081426, 104081427, 104082089.
- 4-Hydroxyphenylacetaldehyde <=> 4-Hydroxyphenylacetate. 4-Hydroxyphenylacetaldehyde + NAD+ + H2O <=> 4-Hydroxyphenylacetate + NADH + H+ (R02695, EC 1.2.1.5). Catalysed by aldehyde dehydrogenase (NAD(P)+): 104074148, 104074149, 104075201.
- 3-Fumarylpyruvate => Pyruvate + Fumarate. 3-Fumarylpyruvate + H2O <=> Fumarate + Pyruvate (R01085, EC 3.7.1.5). Catalysed by acylpyruvate hydrolase: FAHD1 (104082319).
- Gentisate aldehyde => 2,5-Dihydroxybenzoate. 2,5-Dihydroxybenzoate + Hydrogen peroxide <=> Gentisate aldehyde + Oxygen + H2O (R02657, EC 1.2.3.1). Catalysed by aldehyde oxidase: AOX1 (104069670).
- 4-Hydroxyphenylacetaldehyde <=> 4-Hydroxyphenylacetate. 4-Hydroxyphenylacetaldehyde + NADP+ + H2O <=> 4-Hydroxyphenylacetate + NADPH + H+ (R02697, EC 1.2.1.5). Catalysed by aldehyde dehydrogenase (NAD(P)+): 104074148, 104074149, 104075201.
- L-Tyrosine => Dopaquinone. 3,4-Dihydroxy-L-phenylalanine + L-Tyrosine + Oxygen <=> Dopaquinone + 3,4-Dihydroxy-L-phenylalanine + H2O (R02078, EC 1.14.18.1). Catalysed by tyrosinase: TYR.
- 3-(4-Hydroxyphenyl)pyruvate <=> 2-Hydroxy-3-(4-hydroxyphenyl)propenoate (R03342, EC 5.3.2.1). Catalysed by phenylpyruvate tautomerase: MIF (104072077), 104074776.
- Dopamine => 3,4-Dihydroxyphenylacetaldehyde. Dopamine + H2O + Oxygen <=> 3,4-Dihydroxyphenylacetaldehyde + Ammonia + Hydrogen peroxide (R04300, EC 1.4.3.21, 1.4.3.4). Catalysed by monoamine oxidase: 104074494, 104074495; primary-amine oxidase: 104081426, 104081427, 104082089.
- Dopamine => 3-Methoxytyramine. S-Adenosyl-L-methionine + Dopamine <=> S-Adenosyl-L-homocysteine + 3-Methoxytyramine (R04301, EC 2.1.1.6). Catalysed by catechol O-methyltransferase: COMT.
- 3-Methoxytyramine => 3-Methoxy-4-hydroxyphenylacetaldehyde. 3-Methoxytyramine + H2O + Oxygen <=> 3-Methoxy-4-hydroxyphenylacetaldehyde + Hydrogen peroxide + Ammonia (R04890, EC 1.4.3.4). Catalysed by monoamine oxidase: 104074494, 104074495.
- 3-Methoxy-4-hydroxyphenylacetaldehyde => Homovanillate. 3-Methoxy-4-hydroxyphenylacetaldehyde + NAD+ + H2O <=> Homovanillate + NADH + H+ (R04888, EC 1.2.1.5). Catalysed by aldehyde dehydrogenase (NAD(P)+): 104074148, 104074149, 104075201.
- 3-Methoxy-4-hydroxyphenylacetaldehyde => Homovanillate. 3-Methoxy-4-hydroxyphenylacetaldehyde + NADP+ + H2O <=> Homovanillate + NADPH + H+ (R04889, EC 1.2.1.5). Catalysed by aldehyde dehydrogenase (NAD(P)+): 104074148, 104074149, 104075201.
- L-Noradrenaline => 3,4-Dihydroxymandelaldehyde. L-Noradrenaline + H2O + Oxygen <=> 3,4-Dihydroxymandelaldehyde + Ammonia + Hydrogen peroxide (R02532, EC 1.4.3.4). Catalysed by monoamine oxidase: 104074494, 104074495.
- 3,4-Dihydroxymandelaldehyde <=> 3,4-Dihydroxymandelate. 3,4-Dihydroxymandelaldehyde + NAD+ + H2O <=> 3,4-Dihydroxymandelate + NADH + H+ (R04882, EC 1.2.1.5). Catalysed by aldehyde dehydrogenase (NAD(P)+): 104074148, 104074149, 104075201.
- 3,4-Dihydroxymandelate <=> 3-Methoxy-4-hydroxymandelate. S-Adenosyl-L-methionine + 3,4-Dihydroxymandelate <=> S-Adenosyl-L-homocysteine + 3-Methoxy-4-hydroxymandelate (R04887, EC 2.1.1.6). Catalysed by catechol O-methyltransferase: COMT.
- 3,4-Dihydroxymandelaldehyde <=> 3,4-Dihydroxymandelate. 3,4-Dihydroxymandelaldehyde + NADP+ + H2O <=> 3,4-Dihydroxymandelate + NADPH + H+ (R04883, EC 1.2.1.5). Catalysed by aldehyde dehydrogenase (NAD(P)+): 104074148, 104074149, 104075201.
- L-Noradrenaline => L-Normetanephrine. S-Adenosyl-L-methionine + L-Noradrenaline <=> S-Adenosyl-L-homocysteine + L-Normetanephrine (R02534, EC 2.1.1.6). Catalysed by catechol O-methyltransferase: COMT.
- L-Normetanephrine => 3-Methoxy-4-hydroxyphenylglycolaldehyde. L-Normetanephrine + H2O + Oxygen <=> 3-Methoxy-4-hydroxyphenylglycolaldehyde + Ammonia + Hydrogen peroxide (R04893, EC 1.4.3.4). Catalysed by monoamine oxidase: 104074494, 104074495.
- 3-Methoxy-4-hydroxyphenylglycolaldehyde => 3-Methoxy-4-hydroxymandelate. 3-Methoxy-4-hydroxyphenylglycolaldehyde + NAD+ + H2O <=> 3-Methoxy-4-hydroxymandelate + NADH + H+ (R04891, EC 1.2.1.5). Catalysed by aldehyde dehydrogenase (NAD(P)+): 104074148, 104074149, 104075201.
- 3-Methoxy-4-hydroxyphenylglycolaldehyde => 3-Methoxy-4-hydroxymandelate. 3-Methoxy-4-hydroxyphenylglycolaldehyde + NADP+ + H2O <=> 3-Methoxy-4-hydroxymandelate + NADPH + H+ (R04892, EC 1.2.1.5). Catalysed by aldehyde dehydrogenase (NAD(P)+): 104074148, 104074149, 104075201.
- L-Adrenaline => 3,4-Dihydroxymandelaldehyde. L-Adrenaline + H2O + Oxygen <=> 3,4-Dihydroxymandelaldehyde + Methylamine + Hydrogen peroxide (R02919, EC 1.4.3.4). Catalysed by monoamine oxidase: 104074494, 104074495.
- L-Adrenaline => L-Metanephrine. S-Adenosyl-L-methionine + L-Adrenaline <=> S-Adenosyl-L-homocysteine + L-Metanephrine (R02920, EC 2.1.1.6). Catalysed by catechol O-methyltransferase: COMT.
- L-Metanephrine => 3-Methoxy-4-hydroxyphenylglycolaldehyde. L-Metanephrine + H2O + Oxygen <=> 3-Methoxy-4-hydroxyphenylglycolaldehyde + Hydrogen peroxide + Methylamine (R04894, EC 1.4.3.4). Catalysed by monoamine oxidase: 104074494, 104074495.
- 3,4-Dihydroxyphenylethyleneglycol <=> 3,4-Dihydroxymandelaldehyde. 3,4-Dihydroxyphenylethyleneglycol + NAD+ <=> 3,4-Dihydroxymandelaldehyde + NADH + H+ (R04880, EC 1.1.1.1). Catalysed by S-(hydroxymethyl)glutathione dehydrogenase / alcohol dehydrogenase: 104071016; alcohol dehydrogenase 1/7: 104070567, 104071017.
- 3,4-Dihydroxyphenylethyleneglycol => 3-Methoxy-4-hydroxyphenylethyleneglycol. S-Adenosyl-L-methionine + 3,4-Dihydroxyphenylethyleneglycol <=> S-Adenosyl-L-homocysteine + 3-Methoxy-4-hydroxyphenylethyleneglycol (R04881, EC 2.1.1.6). Catalysed by catechol O-methyltransferase: COMT.

## Modules complete in this genome
- Thyroid hormone biosynthesis, tyrosine => triiodothyronine/thyroxine (M00043)
- Tyrosine degradation, tyrosine => homogentisate (M00044)
